One subsystem of ecModel_batch_curated (Yeast-Species-GEMs, ec_Schizosaccharomyces_pombe_GEM), a genome-scale metabolic model of Schizosaccharomyces pombe: 41 reactions and 15 genes.

reaction | equation | compartment | EC | gene rule | PMID
2-oxo-4-methyl-3-carboxypentanoate decarboxylation (No1) | (2S)-2-isopropyl-3-oxosuccinate + H+ + 2.2474e-07 prot_O14370 -> 4-methyl-2-oxopentanoate + CO2 | cytoplasm | - | BCA1_SCHPO | -
leucine transaminase (reversible) (No1) | 4-methyl-2-oxopentanoate + L-glutamate + 2.584e-07 prot_O14370 -> 2-oxoglutarate + L-leucine | cytoplasm | - | BCA1_SCHPO | -
4-aminobutyrate transaminase (No1) | 2-oxoglutarate + gamma-aminobutyrate + 1.8038e-05 prot_O13837 -> L-glutamate + succinic semialdehyde | cytoplasm | - | GABAT_SCHPO | -
isoleucine transaminase (reversible) (No1) | (S)-3-methyl-2-oxopentanoate + L-glutamate + 2.584e-07 prot_O14370 -> 2-oxoglutarate + L-isoleucine | cytoplasm | - | BCA1_SCHPO | -
isoleucine transaminase (No1) | 2-oxoglutarate + L-isoleucine + 2.584e-07 prot_O14370 -> (S)-3-methyl-2-oxopentanoate + L-glutamate | cytoplasm | - | BCA1_SCHPO | -
valine transaminase (reversible) (No1) | 3-methyl-2-oxobutanoate + L-glutamate + 2.584e-07 prot_O14370 -> 2-oxoglutarate + L-valine | cytoplasm | - | BCA1_SCHPO | -
leucine transaminase (No1) | 2-oxoglutarate + L-leucine + 3.0933e-07 prot_O14370 -> 4-methyl-2-oxopentanoate + L-glutamate | cytoplasm | - | BCA1_SCHPO | -
valine transaminase (No1) | 2-oxoglutarate + L-valine + 2.2474e-07 prot_O14370 -> 3-methyl-2-oxobutanoate + L-glutamate | cytoplasm | - | BCA1_SCHPO | -
2-oxo-4-methyl-3-carboxypentanoate decarboxylation (No1) | (2S)-2-isopropyl-3-oxosuccinate [mitochondrion] + H+ [mitochondrion] + 2.2474e-07 prot_O14370 [cytoplasm] -> 4-methyl-2-oxopentanoate [mitochondrion] + CO2 [mitochondrion] | several | - | BCA1_SCHPO | -
leucine transaminase (reversible) (No1) | 4-methyl-2-oxopentanoate [mitochondrion] + L-glutamate [mitochondrion] + 2.584e-07 prot_O14370 [cytoplasm] -> 2-oxoglutarate [mitochondrion] + L-leucine [mitochondrion] | several | - | BCA1_SCHPO | -
isoleucine transaminase (No1) | 2-oxoglutarate [mitochondrion] + L-isoleucine [mitochondrion] + 2.584e-07 prot_O14370 [cytoplasm] -> (S)-3-methyl-2-oxopentanoate [mitochondrion] + L-glutamate [mitochondrion] | several | - | BCA1_SCHPO | -
isoleucine transaminase (reversible) (No1) | (S)-3-methyl-2-oxopentanoate [mitochondrion] + L-glutamate [mitochondrion] + 2.584e-07 prot_O14370 [cytoplasm] -> 2-oxoglutarate [mitochondrion] + L-isoleucine [mitochondrion] | several | - | BCA1_SCHPO | -
leucine transaminase (No1) | 2-oxoglutarate [mitochondrion] + L-leucine [mitochondrion] + 3.0933e-07 prot_O14370 [cytoplasm] -> 4-methyl-2-oxopentanoate [mitochondrion] + L-glutamate [mitochondrion] | several | - | BCA1_SCHPO | -
valine transaminase, mitochondiral (reversible) (No1) | 3-methyl-2-oxobutanoate [mitochondrion] + L-glutamate [mitochondrion] + 2.584e-07 prot_O14370 [cytoplasm] -> 2-oxoglutarate [mitochondrion] + L-valine [mitochondrion] | several | - | BCA1_SCHPO | -
oxoglutarate dehydrogenase (lipoamide) (No1) | 2-oxoglutarate [mitochondrion] + H+ [mitochondrion] + lipoamide [mitochondrion] + 4.2801e-07 prot_O00087 [cytoplasm] + 4.2801e-07 prot_O74378 [cytoplasm] + 4.2801e-07 prot_O94681 [cytoplasm] -> CO2 [mitochondrion] + S(8)-succinyldihydrolipoamide [mitochondrion] | several | - | ODO2_SCHPO and DLDH_SCHPO and ODO1_SCHPO | -
oxoglutarate dehydrogenase (dihydrolipoamide S-succinyltransferase) (No1) | CoA [mitochondrion] + S(8)-succinyldihydrolipoamide [mitochondrion] + 3.0899e-07 prot_O00087 [cytoplasm] + 3.0899e-07 prot_O74378 [cytoplasm] + 3.0899e-07 prot_O94681 [cytoplasm] -> dihydrolipoamide [mitochondrion] + succinyl-CoA [mitochondrion] | several | - | ODO2_SCHPO and DLDH_SCHPO and ODO1_SCHPO | -
glycine-cleavage complex (lipoamide) (arm) | dihydrolipoamide + NAD -> pmet_r_0505 | mitochondrion | - | (GCSH_SCHPO and GCST_SCHPO and DLDH_SCHPO and GCSP_SCHPO) or (ODO2_SCHPO and DLDH_SCHPO and ODO1_SCHPO) | -
glycine-cleavage complex (lipoamide) (No1) | 3.0899e-07 prot_O00087 [cytoplasm] + 3.0899e-07 prot_O14110 [cytoplasm] + 3.0899e-07 prot_Q09785 [cytoplasm] + 3.0899e-07 prot_Q9HDV9 [cytoplasm] + pmet_r_0505 [mitochondrion] -> H+ [mitochondrion] + lipoamide [mitochondrion] + NADH [mitochondrion] | several | - | GCSH_SCHPO and GCST_SCHPO and DLDH_SCHPO and GCSP_SCHPO | -
glycine-cleavage complex (lipoamide) (No1) | H+ [mitochondrion] + L-glycine [mitochondrion] + lipoamide [mitochondrion] + 4.2801e-07 prot_O00087 [cytoplasm] + 4.2801e-07 prot_O14110 [cytoplasm] + 4.2801e-07 prot_Q09785 [cytoplasm] + 4.2801e-07 prot_Q9HDV9 [cytoplasm] -> CO2 [mitochondrion] + S(8)-aminomethyldihydrolipoamide [mitochondrion] | several | - | GCSH_SCHPO and GCST_SCHPO and DLDH_SCHPO and GCSP_SCHPO | -
glycine-cleavage system (lipoamide) (No1) | S(8)-aminomethyldihydrolipoamide [mitochondrion] + THF [mitochondrion] + 3.0899e-07 prot_O00087 [cytoplasm] + 3.0899e-07 prot_O14110 [cytoplasm] + 3.0899e-07 prot_Q09785 [cytoplasm] + 3.0899e-07 prot_Q9HDV9 [cytoplasm] -> 5,10-methylenetetrahydrofolate [mitochondrion] + ammonium [mitochondrion] + dihydrolipoamide [mitochondrion] | several | - | GCSH_SCHPO and GCST_SCHPO and DLDH_SCHPO and GCSP_SCHPO | -
glycine-cleavage complex (lipoamide) (No2) | 3.0899e-07 prot_O00087 [cytoplasm] + pmet_r_0505 [mitochondrion] + 3.0899e-07 prot_O74378 [cytoplasm] + 3.0899e-07 prot_O94681 [cytoplasm] -> H+ [mitochondrion] + lipoamide [mitochondrion] + NADH [mitochondrion] | several | - | ODO2_SCHPO and DLDH_SCHPO and ODO1_SCHPO | -
valine transaminase, mitochondiral (No1) | 2-oxoglutarate [mitochondrion] + L-valine [mitochondrion] + 2.2474e-07 prot_O14370 [cytoplasm] -> 3-methyl-2-oxobutanoate [mitochondrion] + L-glutamate [mitochondrion] | several | - | BCA1_SCHPO | -
aldehyde dehydrogenase (acetaldehyde, NADP) (No1) | acetaldehyde + H2O + NADP(+) + 7.7375e-06 prot_O14293 -> acetate + 2 H+ + NADPH | cytoplasm | - | YF19_SCHPO | -
aldehyde dehydrogenase (acetylaldehyde, NAD) (No1) | acetaldehyde [mitochondrion] + H2O [mitochondrion] + NAD [mitochondrion] + 7.7375e-06 prot_O14293 [cytoplasm] -> acetate [mitochondrion] + 2 H+ [mitochondrion] + NADH [mitochondrion] | several | - | YF19_SCHPO | -
aldehyde dehydrogenase (acetylaldehyde, NADP) (No1) | acetaldehyde [mitochondrion] + H2O [mitochondrion] + NADP(+) [mitochondrion] + 7.7375e-06 prot_O14293 [cytoplasm] -> acetate [mitochondrion] + 2 H+ [mitochondrion] + NADPH [mitochondrion] | several | - | YF19_SCHPO | -
aldehyde dehydrogenase (indole-3-acetaldehyde, NAD) (No1) | H2O [mitochondrion] + indol-3-ylacetaldehyde [mitochondrion] + NAD [mitochondrion] + 2.2731e-06 prot_O14293 [cytoplasm] -> 2 H+ [mitochondrion] + indole-3-acetate [mitochondrion] + NADH [mitochondrion] | several | - | YF19_SCHPO | -
aldehyde dehydrogenase (indole-3-acetaldehyde, NADP) (No1) | H2O + indol-3-ylacetaldehyde + NADP(+) + 2.2731e-06 prot_O14293 -> 2 H+ + indole-3-acetate + NADPH | cytoplasm | - | YF19_SCHPO | -
aldehyde dehydrogenase (indole-3-acetaldehyde, NADP) (No1) | H2O [mitochondrion] + indol-3-ylacetaldehyde [mitochondrion] + NADP(+) [mitochondrion] + 2.2731e-06 prot_O14293 [cytoplasm] -> 2 H+ [mitochondrion] + indole-3-acetate [mitochondrion] + NADPH [mitochondrion] | several | - | YF19_SCHPO | -
Aminobutyraldehyde dehydrogenase (No1) | 4-aminobutanal [mitochondrion] + H2O [mitochondrion] + NAD [mitochondrion] + 2.2731e-06 prot_O14293 [cytoplasm] -> gamma-aminobutyrate [mitochondrion] + 2 H+ [mitochondrion] + NADH [mitochondrion] | several | - | YF19_SCHPO | -
glycine cleavage system (No1) | L-glycine [mitochondrion] + NAD [mitochondrion] + THF [mitochondrion] + 3.0899e-07 prot_O00087 [cytoplasm] + 3.0899e-07 prot_O14110 [cytoplasm] + 3.0899e-07 prot_Q09785 [cytoplasm] + 3.0899e-07 prot_Q9HDV9 [cytoplasm] -> 5,10-methylenetetrahydrofolate [mitochondrion] + ammonium [mitochondrion] + CO2 [mitochondrion] + NADH [mitochondrion] | several | - | GCSH_SCHPO and GCST_SCHPO and DLDH_SCHPO and GCSP_SCHPO | -
pyruvate dehydrogenase (No1) | CoA [mitochondrion] + NAD [mitochondrion] + pyruvate [mitochondrion] + 3.9739e-06 prot_O00087 [cytoplasm] + 3.9739e-06 prot_O59816 [cytoplasm] + 3.9739e-06 prot_O94709 [cytoplasm] + 3.9739e-06 prot_Q09171 [cytoplasm] + 3.9739e-06 prot_Q10489 [cytoplasm] -> acetyl-CoA [mitochondrion] + CO2 [mitochondrion] + NADH [mitochondrion] | several | - | ODPB_SCHPO and ODPA_SCHPO and DLDH_SCHPO and ODPX_SCHPO and ODP2_SCHPO | -
acetyl-CoA C-acetyltransferase (No1) | 2 acetyl-CoA [mitochondrion] + 3.0864e-07 prot_Q9UQW6 [cytoplasm] -> acetoacetyl-CoA [mitochondrion] + CoA [mitochondrion] | several | - | THIL_SCHPO | -
hydroxymethylglutaryl CoA synthase (No1) | acetoacetyl-CoA [mitochondrion] + acetyl-CoA [mitochondrion] + H2O [mitochondrion] + 0.0041646 prot_P54874 [cytoplasm] -> 3-hydroxy-3-methylglutaryl-CoA [mitochondrion] + CoA [mitochondrion] + H+ [mitochondrion] | several | - | HMCS_SCHPO | -
acetyl-CoA C-acetyltransferase (reversible) (No1) | acetoacetyl-CoA [mitochondrion] + CoA [mitochondrion] + 2.7778e-07 prot_Q9UQW6 [cytoplasm] -> 2 acetyl-CoA [mitochondrion] | several | - | THIL_SCHPO | -
tetrahydrofolate aminomethyltransferase (No1) | 5,10-methenyl-THF [mitochondrion] + H2O [mitochondrion] + 3.0899e-07 prot_O00087 [cytoplasm] + 3.0899e-07 prot_O14110 [cytoplasm] + 3.0899e-07 prot_Q09785 [cytoplasm] + 3.0899e-07 prot_Q9HDV9 [cytoplasm] -> 5-formyltetrahydrofolic acid [mitochondrion] + H+ [mitochondrion] | several | - | GCSH_SCHPO and GCST_SCHPO and DLDH_SCHPO and GCSP_SCHPO | -
acetyl-CoA C-acetyltransferase (No1) | 2 acetyl-CoA + 3.0864e-07 prot_Q9UQW6 -> acetoacetyl-CoA + CoA | cytoplasm | - | THIL_SCHPO | -
hydroxymethylglutaryl CoA synthase (No1) | acetoacetyl-CoA + acetyl-CoA + H2O + 0.0041646 prot_P54874 -> 3-hydroxy-3-methylglutaryl-CoA + CoA + H+ | cytoplasm | - | HMCS_SCHPO | -
acetyl-CoA C-acetyltransferase (reversible) (No1) | acetoacetyl-CoA + CoA + 2.7778e-07 prot_Q9UQW6 -> 2 acetyl-CoA | cytoplasm | - | THIL_SCHPO | -
glycine-cleavage complex (lipoylprotein) (No1) | H+ [mitochondrion] + L-glycine [mitochondrion] + lipoylprotein [mitochondrion] + 3.0899e-07 prot_O00087 [cytoplasm] + 3.0899e-07 prot_O14110 [cytoplasm] + 3.0899e-07 prot_Q09785 [cytoplasm] + 3.0899e-07 prot_Q9HDV9 [cytoplasm] -> CO2 [mitochondrion] + S(8)-aminomethyldihydrolipoylprotein [mitochondrion] | several | - | GCSH_SCHPO and GCST_SCHPO and DLDH_SCHPO and GCSP_SCHPO | -
glycine-cleavage complex (lipoylprotein) (No1) | S(8)-aminomethyldihydrolipoylprotein [mitochondrion] + THF [mitochondrion] + 3.0899e-07 prot_O00087 [cytoplasm] + 3.0899e-07 prot_O14110 [cytoplasm] + 3.0899e-07 prot_Q09785 [cytoplasm] + 3.0899e-07 prot_Q9HDV9 [cytoplasm] -> 5,10-methylenetetrahydrofolate [mitochondrion] + ammonium [mitochondrion] + dihydrolipoylprotein [mitochondrion] | several | - | GCSH_SCHPO and GCST_SCHPO and DLDH_SCHPO and GCSP_SCHPO | -
glycine-cleavage complex (lipoylprotein) (No1) | dihydrolipoylprotein [mitochondrion] + NAD [mitochondrion] + 3.0899e-07 prot_O00087 [cytoplasm] + 3.0899e-07 prot_O14110 [cytoplasm] + 3.0899e-07 prot_Q09785 [cytoplasm] + 3.0899e-07 prot_Q9HDV9 [cytoplasm] -> H+ [mitochondrion] + lipoylprotein [mitochondrion] + NADH [mitochondrion] | several | - | GCSH_SCHPO and GCST_SCHPO and DLDH_SCHPO and GCSP_SCHPO | -

Subsystem: Valine, leucine and isoleucine degradation